A KEGG organism pathway
Organism: Brucella intermedia (Prokaryotes > Bacteria > Alphaproteobacteria > Brucella)
Genes are placed on KEGG's reference pathway by orthology. The organism may not use every step.

Reactions
- L-Asparaginyl-tRNA(Asn) => L-Aspartyl-tRNA(Asn). L-Asparaginyl-tRNA(Asn) + L-Glutamate + Orthophosphate + ADP <=> L-Aspartyl-tRNA(Asn) + L-Glutamine + ATP + H2O (R04212, EC 6.3.5.6). Catalysed by aspartyl-tRNA(Asn)/glutamyl-tRNA(Gln) amidotransferase subunit A: IAR37_06090, IAR37_12920, gatA (IAR37_17965); aspartyl-tRNA(Asn)/glutamyl-tRNA(Gln) amidotransferase subunit B: gatB (IAR37_07905); aspartyl-tRNA(Asn)/glutamyl-tRNA(Gln) amidotransferase subunit C: gatC (IAR37_17955).
- Glutaminyl-tRNA => L-Glutamyl-tRNA(Gln). Glutaminyl-tRNA + L-Glutamate + Orthophosphate + ADP <=> L-Glutamyl-tRNA(Gln) + L-Glutamine + ATP + H2O (R03905, EC 6.3.5.7). Catalysed by aspartyl-tRNA(Asn)/glutamyl-tRNA(Gln) amidotransferase subunit A: IAR37_06090, IAR37_12920, gatA; aspartyl-tRNA(Asn)/glutamyl-tRNA(Gln) amidotransferase subunit B: gatB; aspartyl-tRNA(Asn)/glutamyl-tRNA(Gln) amidotransferase subunit C: gatC.
- L-Glutamate => L-Glutamyl-tRNA(Glu). tRNA(Glu) + L-Glutamate + ATP <=> L-Glutamyl-tRNA(Glu) + Diphosphate + AMP (R05578, EC 6.1.1.17). Catalysed by glutamyl-tRNA synthetase: IAR37_09325, IAR37_09605.

Other genes on the map
- IAR37_00975: tRNA-Ala [K14218]
- IAR37_02845: tRNA-Ala [K14218]
- IAR37_15090: tRNA-Ala [K14218]
- IAR37_15725: tRNA-Ala [K14218]
- IAR37_01695: tRNA-Arg [K14219]
- IAR37_04370: tRNA-Arg [K14219]
- IAR37_06730: tRNA-Arg [K14219]
- IAR37_08650: tRNA-Arg [K14219]
- IAR37_17835: tRNA-Asn [K14220]
- IAR37_07395: tRNA-Asp [K14221]
- IAR37_07400: tRNA-Asp [K14221]
- IAR37_17855: tRNA-Cys [K14222]
- IAR37_05835: tRNA-Gln [K14223]
- IAR37_20220: tRNA-Gln [K14223]
- IAR37_00050: tRNA-Glu [K14224]
- IAR37_10255: tRNA-Glu [K14224]
- IAR37_10260: tRNA-Glu [K14224]
- IAR37_09450: tRNA-Gly [K14225]
- IAR37_10115: tRNA-Gly [K14225]
- IAR37_12985: tRNA-Gly [K14225]
- IAR37_19765: tRNA-Gly [K14225]
- IAR37_16240: tRNA-His [K14226]
- IAR37_00980: tRNA-Ile [K14227]
- IAR37_13020: tRNA-Ile [K14227]
- IAR37_15085: tRNA-Ile [K14227]
- IAR37_15720: tRNA-Ile [K14227]
- IAR37_01110: tRNA-Leu [K14228]
- IAR37_07890: tRNA-Leu [K14228]
- IAR37_09005: tRNA-Leu [K14228]
- IAR37_09130: tRNA-Leu [K14228]
- IAR37_12775: tRNA-Leu [K14228]
- IAR37_10570: tRNA-Lys [K14229]
- IAR37_18025: tRNA-Lys [K14229]
- IAR37_00955: tRNA-Met [K14230]
- IAR37_11220: tRNA-Ile [K14230]
- IAR37_11895: tRNA-Met [K14230]
- IAR37_13000: tRNA-Met [K14230]
- IAR37_15105: tRNA-Met [K14230]
- IAR37_15745: tRNA-Met [K14230]
- IAR37_04300: tRNA-Phe [K14231]
- IAR37_03705: tRNA-Pro [K14232]
- IAR37_06720: tRNA-Pro [K14232]
- IAR37_07005: tRNA-Pro [K14232]
- IAR37_00925: tRNA-Ser [K14233]
- IAR37_06330: tRNA-Ser [K14233]
- IAR37_12875: tRNA-Ser [K14233]
- IAR37_18200: tRNA-Ser [K14233]
- IAR37_04350: tRNA-Thr [K14234]
- IAR37_08075: tRNA-Thr [K14234]
- IAR37_15905: tRNA-Thr [K14234]
- IAR37_10105: tRNA-Trp [K14235]
- IAR37_10120: tRNA-Tyr [K14236]
- IAR37_07180: tRNA-Val [K14237]
- IAR37_08215: tRNA-Val [K14237]
- IAR37_14500: tRNA-Val [K14237]
- IAR37_20790: tRNA-Sec [K14238]

Name of this pathway: Aminoacyl-tRNA biosynthesis - Brucella intermedia
KEGG pathway oin00970
Class: Genetic Information Processing > Translation
